L-phenylalanine biosynthesis in Blastococcus haudaquaticus

Class: Amino-acid biosynthesis. Proteins placed by automatic annotation (unreviewed entries).

Sub-pathway: phenylpyruvate from prephenate
Step 1 of 1: prephenate dehydratase (EC 4.2.1.51). Genes: pheA (SAMN06272739_2436, A0A286GXC9)
  prephenate + H(+) = 3-phenylpyruvate + CO2 + H2O [RHEA:21648]
